Primary bile acid biosynthesis in unclassified Lachnospiraceae (metagenomic species pangenome msp_0077)
Subsystem of Gut microbiome atlas model msp_0077, a genome-scale metabolic model of unclassified Lachnospiraceae (metagenomic species pangenome msp_0077). It holds 8 reactions.
The model file names no subsystems; reactions are grouped by the subsystem or pathway that their identifiers have in BiGG, VMH, KEGG or MetaCyc, so a group may be only a fragment of its pathway.

reaction | equation | compartment | EC | gene rule | PMID
Taurocholate amidohydrolase | H2O + Taurocholate <=> Taurine + Cholate | cytosol | 3.5.1.24 | - | -
chenodeoxycholoyltaurine amidohydrolase | H2O + Taurochenodeoxycholate <=> Taurine + Chenodiol | cytosol | 3.5.1.24, 3.5.1.74 | - | -
Glycochenodeoxycholate amidohydrolase | H2O + Glycochenodeoxycholate <=> Glycine + Chenodiol | cytosol | 3.5.1.24 | - | -
Glycocholate amidohydrolase | H2O + Glycocholate <=> Glycine + Cholate | cytosol | 3.5.1.24 | - | -
3alpha,7alpha-Dihydroxy-5beta-cholestane:NAD+ oxidoreductase | NADH + H+ + 7alpha-Hydroxy-5beta-cholestan-3-one => NAD + 5beta-Cholestane-3alpha,7alpha-diol | cytosol | 1.1.1.50, 1.1.1.53 | - | -
3alpha,7alpha-Dihydroxy-5beta-cholestane:NADP+ oxidoreductase | NADPH + H+ + 7alpha-Hydroxy-5beta-cholestan-3-one => NADP + 5beta-Cholestane-3alpha,7alpha-diol | cytosol | 1.1.1.50, 1.1.1.53 | - | -
3alpha,7alpha,12alpha-Trihydroxy-5beta-cholestane:NAD+ | NADH + H+ + 7alpha,12alpha-Dihydroxy-5beta-cholestan-3-one => NAD + 3alpha,7alpha,12alpha-Trihydroxycoprostane | cytosol | 1.1.1.50, 1.1.1.53 | - | -
3alpha,7alpha,12alpha-Trihydroxy-5beta-cholestane:NADP+ | NADPH + H+ + 7alpha,12alpha-Dihydroxy-5beta-cholestan-3-one => NADP + 3alpha,7alpha,12alpha-Trihydroxycoprostane | cytosol | 1.1.1.50, 1.1.1.53 | - | -